Hepatocellular carcinoma - Trichechus manatus latirostris (Florida manatee)
KEGG pathway tmu05225
Organism: Trichechus manatus latirostris (Florida manatee) (Eukaryotes > Animals > Mammals > other Eutheria)
Derived from the reference map by orthology, which does not show that the pathway is active here.
Class: Human Diseases > Cancer: specific types

## Interactions and regulation (reference wiring, genes placed by orthology)
  TGFA activates EGFR.
  EGFR activates SHC1 group (SHC1, SHC2, SHC3, SHC4) and PIK3CA group (PIK3CA, PIK3CB, PIK3CD, PIK3R2, PIK3R1, PIK3R3).
  EGFR indirectly activates PLCG1/PLCG2.
  SHC1 group activates GRB2.
  GRB2 activates SOS2/SOS1.
  SOS2/SOS1 activates HRAS/KRAS/NRAS.
  HRAS/KRAS/NRAS activates ARAF/BRAF/RAF1.
  ARAF/BRAF/RAF1 activates MAP2K1/MAP2K2 by phosphorylation.
  MAP2K1/MAP2K2 activates MAPK3/MAPK1 by phosphorylation.
  PLCG1/PLCG2 activates D-myo-Inositol 1,4,5-trisphosphate and Diacylglycerol.
  Diacylglycerol activates PRKCA/PRKCB/PRKCG.
  PRKCA/PRKCB/PRKCG activates ELK1.
  PIK3CA group activates Phosphatidylinositol-3,4,5-trisphosphate.
  Phosphatidylinositol-3,4,5-trisphosphate activates AKT3/AKT2/AKT1.
  AKT3/AKT2/AKT1 indirectly activates MTOR.
  AKT3/AKT2/AKT1 inhibits BAD.
  BAD inhibits BCL2L1.
  MTOR activates RPS6KB2/RPS6KB1.
  Calcium cation activates PRKCA/PRKCB/PRKCG.
  RB1 has lost its interaction with E2F1/E2F2/E2F3.
  101355333 [IGF1R] activates SHC1 group and PIK3CA group.
  TERT activates DNA.
  PTEN has lost its interaction with Phosphatidylinositol-3,4,5-trisphosphate.
  TP53 has lost its interaction with CDKN1A, GADD45B/GADD45A/GADD45G, BAX, BAK1, DDB2 and POLK.
  101345867 [CDKN2A] has lost its interaction with the complex of CDK4 + CCND1.
  The complex of CDK4 + CCND1 phosphorylates RB1.
  RB1 dissociates from E2F1/E2F2/E2F3.
  TGFB1/TGFB2/TGFB3 activates the complex of TGFBR1 + TGFBR2.
  The complex of TGFBR1 + TGFBR2 has lost its interaction with SMAD2/SMAD3.
  SMAD2/SMAD3 binds SMAD4.
  WNT1 group (WNT1, WNT2, WNT2B, WNT3, WNT3A, WNT4, WNT5A, WNT5B, WNT6, WNT7A, WNT7B, WNT8B, WNT8A, WNT9B, WNT9A, WNT10A, WNT10B, WNT11, WNT16) activates the complex of LRP5/LRP6 + FZD7 group (FZD7, FZD1, FZD2, FZD3, FZD4, FZD5, FZD8, FZD6, FZD10, FZD9).
  FZD7 group activates DVL1/DVL2/DVL3.
  DVL1/DVL2/DVL3 binds FRAT1/FRAT2.
  DVL1/DVL2/DVL3 inhibits GSK3B.
  Superoxide inhibits KEAP1.
  KEAP1 inhibits NFE2L2.
  Acrolein inhibits KEAP1.
  Hydroperoxyl radical inhibits KEAP1.
  4-Hydroxynonenal inhibits KEAP1.
  The complex of AXIN1/AXIN2 + APC/APC2 + GSK3B inhibits the complex of CSNK1A1 + CTNNB1 by phosphorylation.
  Hydrogen peroxide inhibits KEAP1.
  Nitric oxide inhibits KEAP1.
  CTNNB1 activates TCF7 group (TCF7, TCF7L1, TCF7L2, LEF1).
  TCF7 group induces expression of MYC and CCND1.
  Hydroxyl radical inhibits KEAP1.
  NFE2L2 induces expression of HMOX1, NQO1 and MGST2 group (MGST2, MGST3, GSTM3, GSTO1, GSTP1, 101340258 [GST], 101340508 [GST], 101340607 [GST], 101340888 [GST], 101344077 [GST], 101344502 [GST], 101344746 [GST], 101345400 [GST], 101348971 [GST], 101349230 [GST], 101349477 [GST], 101349733 [GST], 101354972 [GST], 101358030 [GST], 101360022 [GST], 101360282 [GST]).
  HGF activates MET.
  MET activates GRB2 and GAB1.
  GAB1 activates PIK3CA group.
  AKT3/AKT2/AKT1 inhibits BAD by phosphorylation.
  The complex of ARID1A/ARID1B + ACTG1/ACTB + PHF10/DPF3/DPF1 + ACTL6A/ACTL6B + SMARCD2/SMARCD1/SMARCD3 + SMARCE1 binds the complex of SMARCB1 + SMARCC1/SMARCC2 + SMARCA4/101354166 [SMARCA2_4].
  The complex of SMARCB1 + SMARCC1/SMARCC2 + SMARCA4/101354166 [SMARCA2_4] binds the complex of ARID2 + PBRM1 + SMARCE1 + BRD7 + ACTG1/ACTB + ACTL6A/ACTL6B + SMARCD2/SMARCD1/SMARCD3 + PHF10/DPF3/DPF1.

## Genes
  WNT2 (101344186): protein Wnt-2 [K00182]
  WNT2B (101351340): protein Wnt-2b [K00182]
  WNT3 (101341899): proto-oncogene Wnt-3 [K00312]
  WNT3A (101345396): protein Wnt-3a [K00312]
  NQO1 (101354535): NAD(P)H dehydrogenase [quinone] 1 isoform X1 [K00355; EC 1.6.5.2]
  WNT4 (101361433): LOW QUALITY PROTEIN: protein Wnt-4 [K00408]
  WNT5A (101358885): protein Wnt-5a isoform X2 [K00444]
  WNT5B (101359902): protein Wnt-5b [K00444]
  WNT6 (101341737): LOW QUALITY PROTEIN: protein Wnt-6 [K00445]
  HMOX1 (101351050): heme oxygenase 1 [K00510; EC 1.14.14.18]
  WNT7A (101341781): protein Wnt-7a [K00572]
  WNT7B (101348949): protein Wnt-7b [K00572]
  WNT8B (101342296): protein Wnt-8b [K00714]
  WNT8A (101342423): protein Wnt-8a [K00714]
  101340258: glutathione S-transferase-like [K00799; EC 2.5.1.18]
  101340508: glutathione S-transferase A4 [K00799; EC 2.5.1.18]
  101340607: glutathione S-transferase omega-2 isoform X1 [K00799; EC 2.5.1.18]
  101340888: LOW QUALITY PROTEIN: microsomal glutathione S-transferase 1 [K00799; EC 2.5.1.18]
  101344077: glutathione S-transferase Mu 1-like isoform X1 [K00799; EC 2.5.1.18]
  101344502: glutathione S-transferase Mu 1-like isoform X1 [K00799; EC 2.5.1.18]
  MGST2 (101344569): microsomal glutathione S-transferase 2 isoform X1 [K00799; EC 2.5.1.18]
  101344746: glutathione S-transferase Mu 1-like isoform X1 [K00799; EC 2.5.1.18]
  101345400: glutathione S-transferase theta-3-like [K00799; EC 2.5.1.18]
  101348971: glutathione S-transferase theta-2B-like isoform X1 [K00799; EC 2.5.1.18]
  101349230: glutathione S-transferase theta-4 [K00799; EC 2.5.1.18]
  101349477: LOW QUALITY PROTEIN: glutathione S-transferase theta-1-like [K00799; EC 2.5.1.18]
  101349733: LOW QUALITY PROTEIN: glutathione S-transferase theta-1-like [K00799; EC 2.5.1.18]
  101354972: glutathione S-transferase Mu 1-like [K00799; EC 2.5.1.18]
  MGST3 (101357584): microsomal glutathione S-transferase 3 [K00799; EC 2.5.1.18]
  101358030: glutathione S-transferase Mu 1-like isoform X1 [K00799; EC 2.5.1.18]
  101360022: glutathione S-transferase A1 [K00799; EC 2.5.1.18]
  GSTM3 (101360033): glutathione S-transferase Mu 3 [K00799; EC 2.5.1.18]
  101360282: glutathione S-transferase A4-like [K00799; EC 2.5.1.18]
  GSTO1 (101361989): glutathione S-transferase omega-1 isoform X2 [K00799; EC 2.5.1.18]
  PIK3CA (101346849): phosphatidylinositol 4,5-bisphosphate 3-kinase catalytic subunit alpha isoform isoform X1 [K00922; EC 2.7.1.153]
  PIK3CB (101358678): phosphatidylinositol 4,5-bisphosphate 3-kinase catalytic subunit beta isoform isoform X1 [K00922; EC 2.7.1.153]
  PIK3CD (101359658): phosphatidylinositol 4,5-bisphosphate 3-kinase catalytic subunit delta isoform isoform X2 [K00922; EC 2.7.1.153]
  WNT9B (101342156): protein Wnt-9b [K01064]
  WNT9A (101360002): protein Wnt-9a [K01064]
  PTEN (101355243): phosphatidylinositol-3,4,5-trisphosphate 3-phosphatase and dual-specificity protein phosphatase PTEN [K01110; EC 3.1.3.16, 3.1.3.48, 3.1.3.67]
  PLCG1 (101359597): 1-phosphatidylinositol 4,5-bisphosphate phosphodiesterase gamma-1 isoform X2 [K01116; EC 3.1.4.11]
  WNT10A (101347671): protein Wnt-10a [K01357]
  WNT10B (101351717): protein Wnt-10b [K01357]
  WNT11 (101340313): protein Wnt-11 [K01384]
  WNT16 (101359317): protein Wnt-16 [K01558]
  APC (101341158): adenomatosis polyposis coli protein [K02085]
  APC2 (101346660): adenomatosis polyposis coli protein [K02085]
  CDK4 (101355276): cyclin-dependent kinase 4 [K02089; EC 2.7.11.22]
  CTNNB1 (101351897): catenin beta 1 [K02105]
  AXIN1 (101346985): axin 1 [K02157]
  BAD (101352047): Bcl-2-antagonist of cell death [K02158]
  BAX (101356564): apoptosis regulator BAX [K02159]
  FZD2 (101347661): frizzled-2 [K02235]
  FZD3 (101357820): frizzled-3 [K02329]
  DVL1 (101353682): segment polarity protein dishevelled homolog DVL-1 isoform X1 [K02353]
  DVL2 (101360142): segment polarity protein dishevelled homolog DVL-2 [K02353]
  DVL3 (101362049): segment polarity protein dishevelled homolog DVL-3 [K02353]
  FZD4 (101359840): frizzled-4 [K02354]
  FZD5 (101358150): frizzled-5 [K02375]
  FZD8 (101361647): frizzled-8 [K02375]
  FZD6 (101348322): frizzled-6 [K02376]
  FZD7 (101347003): frizzled-7 [K02432]
  FZD1 (101348994): frizzled-1 [K02432]
  TCF7 (101350837): LOW QUALITY PROTEIN: transcription factor 7 [K02620]
  PIK3R2 (101343804): phosphatidylinositol 3-kinase regulatory subunit beta [K02649]
  PIK3R1 (101347746): phosphatidylinositol 3-kinase regulatory subunit alpha isoform X1 [K02649]
  PIK3R3 (101351035): phosphatidylinositol 3-kinase regulatory subunit gamma [K02649]
  PRKCA (101348250): protein kinase C alpha type isoform X2 [K02677; EC 2.7.11.13]
  HRAS (101342804): GTPase HRas isoform X2 [K02833]
  FZD10 (101356576): frizzled-10 [K02842]
  FZD9 (101360249): frizzled-9 [K02842]
  LRP5 (101355288): low-density lipoprotein receptor-related protein 5 [K03068]
  LRP6 (101358700): low-density lipoprotein receptor-related protein 6 isoform X2 [K03068]
  FRAT1 (101352077): proto-oncogene FRAT1 [K03069]
  GSK3B (101349186): glycogen synthase kinase 3 beta [K03083; EC 2.7.11.26]
  FRAT2 (101352330): GSK-3-binding protein FRAT2 [K03096]
  SOS2 (101347392): son of sevenless [K03099]
  SOS1 (101359592): son of sevenless [K03099]
  WNT1 (101352160): proto-oncogene Wnt-1 [K03209]
  POLK (101359617): DNA polymerase kappa [K03511; EC 2.7.7.7]
  EGFR (101356822): epidermal growth factor receptor [K04361; EC 2.7.10.1]
  GRB2 (101359012): growth factor receptor-bound protein 2 [K04364]
  BRAF (101353421): B-Raf proto-oncogene serine/threonine-protein kinase [K04365; EC 2.7.11.1]
  RAF1 (101357840): RAF proto-oncogene serine/threonine-protein kinase [K04366; EC 2.7.11.1]
  MAP2K1 (101343332): mitogen-activated protein kinase kinase 1 [K04368; EC 2.7.12.2]
  MAP2K2 (101341078): mitogen-activated protein kinase kinase 2 [K04369; EC 2.7.12.2]
  MAPK3 (101340589): mitogen-activated protein kinase 1/3 [K04371; EC 2.7.11.24]
  MAPK1 (101358526): mitogen-activated protein kinase 1/3 [K04371; EC 2.7.11.24]
  ELK1 (101352015): ETS domain-containing protein Elk-1 [K04375]
  MYC (101349786): myc proto-oncogene protein [K04377]
  AXIN2 (101347495): axin 2 [K04385]
  TGFBR2 (101354258): TGF-beta receptor type-2 [K04388; EC 2.7.11.30]
  GADD45B (101348099): growth arrest and DNA-damage-inducible protein [K04402]
  GADD45A (101353013): growth arrest and DNA-damage-inducible protein [K04402]
  GADD45G (101361119): growth arrest and DNA-damage-inducible protein [K04402]
  TP53 (101351852): cellular tumor antigen p53 [K04451]
  AKT3 (101350197): RAC serine/threonine-protein kinase [K04456; EC 2.7.11.1]
  AKT2 (101356099): RAC serine/threonine-protein kinase [K04456; EC 2.7.11.1]
  AKT1 (101360493): RAC serine/threonine-protein kinase [K04456; EC 2.7.11.1]
  TCF7L1 (101341696): transcription factor 7-like 1 [K04490]
  TCF7L2 (101345532): transcription factor 7-like 2 isoform X1 [K04491]
  LEF1 (101345125): lymphoid enhancer-binding factor 1 isoform X2 [K04492]
  SMAD2 (101348656): mothers against decapentaplegic homolog 2 isoform X1 [K04500]
  SMAD4 (101358763): mothers against decapentaplegic homolog 4 [K04501]
  CCND1 (101359745): G1/S-specific cyclin-D1 [K04503]
  BCL2L1 (101346361): bcl-2-like protein 1 isoform X1 [K04570]
  TGFBR1 (101359953): TGF-beta receptor type-1 [K04674; EC 2.7.11.30]
  RPS6KB2 (101343535): ribosomal protein S6 kinase beta [K04688; EC 2.7.11.1]
  RPS6KB1 (101354510): ribosomal protein S6 kinase beta [K04688; EC 2.7.11.1]
  101355333: insulin-like growth factor 1 receptor [K05087; EC 2.7.10.1]
  MET (101345595): proto-oncogene tyrosine-protein kinase Met [K05099; EC 2.7.10.1]
  HGF (101344799): hepatocyte growth factor isoform X3 [K05460]
  NFE2L2 (101356462): nuclear factor erythroid 2-related factor 2 isoform X2 [K05638]
  ACTG1 (101344372): actin, cytoplasmic 2 [K05692]
  ACTB (101358156): actin, cytoplasmic 1 [K05692]
  PLCG2 (101346393): 1-phosphatidylinositol 4,5-bisphosphate phosphodiesterase gamma-2 isoform X1 [K05859; EC 3.1.4.11]
  SHC1 (101358105): SHC-transforming protein 1 [K06279]
  RB1 (101355952): retinoblastoma-associated protein isoform X3 [K06618]
  E2F3 (101346679): transcription factor E2F3 isoform X1 [K06620]
  101345867: cyclin-dependent kinase inhibitor 2A [K06621]
  CDKN1A (101342008): cyclin-dependent kinase inhibitor 1A [K06625]
  MTOR (101343808): serine/threonine-protein kinase mTOR [K07203; EC 2.7.11.1]
  KRAS (101347525): GTPase KRas isoform X3 [K07827]
  NRAS (101344230): GTPase NRas isoform X1 [K07828]
  TGFA (101355918): transforming growth factor, alpha [K08774]
  ARAF (101351589): A-Raf proto-oncogene serine/threonine-protein kinase [K08845; EC 2.7.11.1]
  CSNK1A1 (101341353): casein kinase I isoform X1 [K08957; EC 2.7.11.1]
  E2F2 (101357556): transcription factor E2F2 [K09389]
  GAB1 (101355014): GRB2-associated-binding protein 1 [K09593]
  DDB2 (101349998): DNA damage-binding protein 2 [K10140]
  KEAP1 (101356221): kelch-like ECH-associated protein 1 [K10456]
  TERT (101341753): telomerase reverse transcriptase [K11126; EC 2.7.7.49]
  ACTL6A (101347859): actin-like protein 6A isoform X1 [K11340]
  SMARCA4 (101351066): transcription activator BRG1 isoform X2 [K11647; EC 5.6.2.-]
  101354166: probable global transcription activator SNF2L2 isoform X1 [K11647; EC 5.6.2.-]
  SMARCB1 (101347788): SWI/SNF-related matrix-associated actin-dependent regulator of chromatin subfamily B member 1 isoform X1 [K11648]
  SMARCC1 (101345666): SWI/SNF complex subunit SMARCC1 isoform X6 [K11649]
  SMARCC2 (101352375): SWI/SNF complex subunit SMARCC2 isoform X4 [K11649]
  SMARCD2 (101353479): SWI/SNF-related matrix-associated actin-dependent regulator of chromatin subfamily D member 2 [K11650]
  SMARCD1 (101359413): SWI/SNF-related matrix-associated actin-dependent regulator of chromatin subfamily D member 1 isoform X4 [K11650]
  SMARCD3 (101359955): SWI/SNF-related matrix-associated actin-dependent regulator of chromatin subfamily D member 3 [K11650]
  SMARCE1 (101343007): SWI/SNF-related matrix-associated actin-dependent regulator of chromatin subfamily E member 1 [K11651]
  ACTL6B (101344907): actin-like protein 6B isoform X1 [K11652]
  ARID1A (101344298): AT-rich interactive domain-containing protein 1A isoform X1 [K11653]
  ARID1B (101344508): AT-rich interactive domain-containing protein 1B isoform X1 [K11653]
  BRD7 (101341551): bromodomain-containing protein 7 isoform X2 [K11723]
  PBRM1 (101348982): protein polybromo-1 [K11757]
  ARID2 (101347615): AT-rich interactive domain-containing protein 2 isoform X1 [K11765]
  TGFB1 (101342543): transforming growth factor beta-1 isoform X2 [K13375]
  TGFB2 (101347669): transforming growth factor beta-2 isoform X1 [K13376]
  TGFB3 (101358028): transforming growth factor beta-3 [K13377]
  BAK1 (101341201): bcl-2 homologous antagonist\/killer [K14021]
  SHC2 (101359726): SHC-transforming protein 2 [K17447]
  SHC3 (101360084): SHC-transforming protein 3 [K17448]
  SHC4 (101355900): SHC-transforming protein 4 [K17449]
  E2F1 (101357348): transcription factor E2F1 [K17454]
  PRKCB (101356454): classical protein kinase C beta type [K19662; EC 2.7.11.13]
  PRKCG (101351254): classical protein kinase C gamma type [K19663; EC 2.7.11.13]
  PHF10 (101360536): BRG1-associated factor 45A [K22197]
  DPF3 (101344834): zinc finger protein DPF3 [K22198]
  DPF1 (101354128): zinc finger protein neuro-d4 isoform X2 [K22198]
  SMAD3 (101344857): mothers against decapentaplegic homolog 3 [K23605]
  GSTP1 (101356570): glutathione S-transferase P [K23790; EC 2.5.1.18]
